Cysteine and methionine metabolism - Dryobates pubescens (Downy woodpecker)
KEGG pathway dpub00270
Organism: Dryobates pubescens (Downy woodpecker) (Eukaryotes > Animals > Birds > other Telluraves)
Derived from the reference map by orthology, which does not show that the pathway is active here.
Class: Metabolism > Amino acid metabolism

Cysteine and methionine are sulfur-containing amino acids. Cysteine is synthesized from serine through different pathways in different organism groups. In bacteria and plants, cysteine is converted from serine (via acetylserine) by transfer of hydrogen sulfide. In animals, methionine-derived homocysteine is used as sulfur source and its condensation product with serine (cystathionine) is converted to cysteine. Cysteine is metabolized to pyruvate in multiple routes. Methionine is an essential amino acid, which animals cannot synthesize. In bacteria and plants, methionine is synthesized from aspartate. S-Adenosylmethionine (SAM), synthesized from methionine and ATP, is a methyl group donor in many important transfer reactions including DNA methylation for regulation of gene expression. SAM may also be used to regenerate methionine in the methionine salvage pathway.

## Methionine degradation (module M00035, complete in this genome)
Step 1: L-Methionine => S-Adenosyl-L-methionine. Orthophosphate + Diphosphate + S-Adenosyl-L-methionine <=> ATP + L-Methionine + H2O (R00177, EC 2.5.1.6). Catalysed by S-adenosylmethionine synthetase: MAT2B (104301852), MAT2A (104305629), 104307687, MAT1A (104307816).
Step 2: S-Adenosyl-L-methionine => S-Adenosyl-L-homocysteine. S-Adenosyl-L-methionine + DNA cytosine <=> S-Adenosyl-L-homocysteine + 5-Methylcytosine in DNA (R04858, EC 2.1.1.37). Catalysed by DNA (cytosine-5)-methyltransferase 3: DNMT3A (104304363); DNA (cytosine-5)-methyltransferase 3B: DNMT3B (104301451).
Step 3: S-Adenosyl-L-homocysteine => L-Homocysteine. S-Adenosyl-L-homocysteine + H2O <=> Adenosine + L-Homocysteine (R00192, EC 3.13.2.1). Catalysed by adenosylhomocysteinase: AHCYL2 (104300049), AHCY (104303860).
Step 4: L-Serine + L-Homocysteine => L-Cystathionine. L-Serine + L-Homocysteine <=> L-Cystathionine + H2O (R01290, EC 4.2.1.22). Catalysed by cystathionine beta-synthase: 104305033, 104305034.

## Methionine salvage pathway (module M00034, partly present)
Step 1: L-Methionine => S-Adenosyl-L-methionine. Reaction R00177 (MAT2B, MAT2A, 104307687, MAT1A), as in step 1 of module M00035.
Step 2: S-Adenosyl-L-methionine => S-Adenosylmethioninamine. S-Adenosyl-L-methionine + H+ <=> S-Adenosylmethioninamine + CO2 (R00178, EC 4.1.1.50). Catalysed by S-adenosylmethionine decarboxylase: AMD1 (104296612).
Step 3: S-Adenosylmethioninamine => 5'-Methylthioadenosine. S-Adenosylmethioninamine + Putrescine <=> 5'-Methylthioadenosine + Spermidine (R01920, EC 2.5.1.16). Catalysed by spermidine synthase: SRM (104305917).
Step 4: 5'-Methylthioadenosine => 5-Methylthio-D-ribose. Reaction R01401. No gene is listed for this step.
Step 5: 5-Methylthio-D-ribose => S-Methyl-5-thio-D-ribose 1-phosphate. Reaction R04143. No gene is listed for this step.
  Alternative to steps 4-5: 5'-Methylthioadenosine => S-Methyl-5-thio-D-ribose 1-phosphate. 5'-Methylthioadenosine + Orthophosphate <=> Adenine + S-Methyl-5-thio-D-ribose 1-phosphate (R01402, EC 2.4.2.28). Catalysed by 5'-methylthioadenosine phosphorylase: MTAP (104296647); purine-nucleoside/S-methyl-5'-thioadenosine phosphorylase / adenosine deaminase: LACC1 (104306583).
Step 6: S-Methyl-5-thio-D-ribose 1-phosphate => S-Methyl-5-thio-D-ribulose 1-phosphate. Reaction R04420. No gene is listed for this step.
Step 7: S-Methyl-5-thio-D-ribulose 1-phosphate => 2,3-Diketo-5-methylthiopentyl-1-phosphate. S-Methyl-5-thio-D-ribulose 1-phosphate <=> 2,3-Diketo-5-methylthiopentyl-1-phosphate + H2O (R07392, EC 4.2.1.109). Catalysed by methylthioribulose-1-phosphate dehydratase: APIP (104302567).
Step 8: 2,3-Diketo-5-methylthiopentyl-1-phosphate => 2-Hydroxy-3-keto-5-methylthiopentenyl-1-phosphate. Reaction R07393. No gene is listed for this step.
Step 9: 2-Hydroxy-3-keto-5-methylthiopentenyl-1-phosphate => 1,2-Dihydroxy-5-(methylthio)pent-1-en-3-one. Reaction R07394. No gene is listed for this step.
  Alternative to steps 8-9: 2,3-Diketo-5-methylthiopentyl-1-phosphate => 1,2-Dihydroxy-5-(methylthio)pent-1-en-3-one. 2,3-Diketo-5-methylthiopentyl-1-phosphate + H2O <=> 1,2-Dihydroxy-5-(methylthio)pent-1-en-3-one + Orthophosphate (R07395, EC 3.1.3.77). Catalysed by enolase-phosphatase E1: ENOPH1 (104300806).
Step 10: 1,2-Dihydroxy-5-(methylthio)pent-1-en-3-one => 4-Methylthio-2-oxobutanoic acid. 1,2-Dihydroxy-5-(methylthio)pent-1-en-3-one + Oxygen <=> 4-Methylthio-2-oxobutanoic acid + Formate (R07364, EC 1.13.11.54). Catalysed by 1,2-dihydroxy-3-keto-5-methylthiopentene dioxygenase: ADI1 (104301666).
Step 11: 4-Methylthio-2-oxobutanoic acid => L-Methionine. 4-Methylthio-2-oxobutanoic acid + L-Glutamate <=> L-Methionine + 2-Oxoglutarate (R07396, EC 2.6.1.5). Catalysed by tyrosine aminotransferase: TAT (104307841).

## Further reactions
  L-Cystathionine => L-Homocysteine. L-Cystathionine + H2O <=> L-Homocysteine + Ammonia + Pyruvate (R01286, EC 4.4.1.13). Catalysed by kynurenine---oxoglutarate transaminase / cysteine-S-conjugate beta-lyase / glutamine---phenylpyruvate transaminase: CCBL1 (104296432), KYAT3 (104300102).
  L-Homocysteine => L-Methionine. 5-Methyltetrahydrofolate + L-Homocysteine <=> Tetrahydrofolate + L-Methionine (R00946, EC 2.1.1.13). Catalysed by 5-methyltetrahydrofolate--homocysteine methyltransferase: MTR (104304555).
  L-Cystathionine <=> L-Cysteine. L-Cystathionine + H2O <=> L-Cysteine + Ammonia + 2-Oxobutanoate (R01001, EC 4.4.1.1). Catalysed by cystathionine gamma-lyase: CTH (104309477).
  4-Methylthio-2-oxobutanoic acid => L-Methionine. L-Methionine + H2O + Oxygen <=> 4-Methylthio-2-oxobutanoic acid + Ammonia + Hydrogen peroxide (R00648, EC 1.4.3.2). Catalysed by L-amino-acid oxidase: IL4I1 (104297498).
  S-Adenosyl-L-methionine => S-Adenosyl-L-homocysteine. S-Adenosyl-L-methionine + Glycine <=> S-Adenosyl-L-homocysteine + Sarcosine (R00367, EC 2.1.1.20). Catalysed by glycine N-methyltransferase: GNMT (104300901).
  S-Adenosylmethioninamine => 5'-Methylthioadenosine. S-Adenosylmethioninamine + Spermidine <=> 5'-Methylthioadenosine + Spermine (R02869, EC 2.5.1.22). Catalysed by spermine synthase: SMS (104300483).
  1,2-Dihydroxy-5-(methylthio)pent-1-en-3-one => 3-(Methylthio)propanoate. 1,2-Dihydroxy-5-(methylthio)pent-1-en-3-one + Oxygen <=> 3-(Methylthio)propanoate + Formate + CO (R07363, EC 1.13.11.53). Catalysed by 1,2-dihydroxy-3-keto-5-methylthiopentene dioxygenase: ADI1.
  L-Homocysteine => L-Methionine. Betaine + L-Homocysteine <=> N,N-Dimethylglycine + L-Methionine (R02821, EC 2.1.1.5). Catalysed by betaine-homocysteine S-methyltransferase: 104309462.
  2-Oxobutanoate <=> (S)-2-Aminobutanoate. (S)-2-Aminobutanoate + 2-Oxoglutarate <=> 2-Oxobutanoate + L-Glutamate (R10991, EC 2.6.1.42). Catalysed by branched-chain amino acid aminotransferase: BCAT1 (104305336).
  (S)-2-Aminobutanoate => gamma-L-Glutamyl-L-2-aminobutyrate. ATP + L-Glutamate + (S)-2-Aminobutanoate <=> ADP + Orthophosphate + gamma-L-Glutamyl-L-2-aminobutyrate (R10993, EC 6.3.2.2). Catalysed by glutamate---cysteine ligase catalytic subunit: GCLC (104303529); glutamate---cysteine ligase regulatory subunit: GCLM (104308681).
  gamma-L-Glutamyl-L-2-aminobutyrate => Ophthalmate. ATP + gamma-L-Glutamyl-L-2-aminobutyrate + Glycine <=> ADP + Orthophosphate + Ophthalmate (R10994, EC 6.3.2.3). Catalysed by glutathione synthase: GSS (104303864).
  2-Oxobutanoate <=> (S)-2-Aminobutanoate. L-Alanine + 2-Oxobutanoate <=> Pyruvate + (S)-2-Aminobutanoate (R10992, EC 2.6.1.44). Catalysed by alanine-glyoxylate transaminase / (R)-3-amino-2-methylpropionate-pyruvate transaminase: AGXT2 (104303470).
  L-Cysteine <=> Pyruvate. L-Cysteine + H2O <=> Hydrogen sulfide + Pyruvate + Ammonia (R00782, EC 4.4.1.1, 4.4.1.13). Catalysed by kynurenine---oxoglutarate transaminase / cysteine-S-conjugate beta-lyase / glutamine---phenylpyruvate transaminase: CCBL1, KYAT3; cystathionine gamma-lyase: CTH.
  L-Cysteine => 3-Sulfino-L-alanine. L-Cysteine + Oxygen <=> 3-Sulfino-L-alanine (R00893, EC 1.13.11.20). Catalysed by cysteine dioxygenase: CDO1 (104301717).
  3-Sulfino-L-alanine => 3-Sulfinylpyruvate. 3-Sulfino-L-alanine + 2-Oxoglutarate <=> 3-Sulfinylpyruvate + L-Glutamate (R02619, EC 2.6.1.1). Catalysed by aspartate aminotransferase, cytoplasmic: GOT1 (104307136); aspartate aminotransferase, mitochondrial: GOT2 (104304639).
  Mercaptopyruvate => 3-Mercaptolactate. 3-Mercaptolactate + NAD+ <=> Mercaptopyruvate + NADH + H+ (R03104, EC 1.1.1.27). Catalysed by L-lactate dehydrogenase: LDHB (104299431), 104299773.
  Mercaptopyruvate => Pyruvate. Mercaptopyruvate + Thioredoxin <=> Hydrogen sulfide + Pyruvate + Thioredoxin disulfide (R03105, EC 2.8.1.2). Catalysed by thiosulfate/3-mercaptopyruvate sulfurtransferase: MPST (104302047), TST (104302113).
  L-Cysteine <=> Mercaptopyruvate. L-Cysteine + 2-Oxoglutarate <=> Mercaptopyruvate + Glutamate (R00896, EC 2.6.1.1). Catalysed by aspartate aminotransferase, cytoplasmic: GOT1; aspartate aminotransferase, mitochondrial: GOT2.
  L-Cysteate <=> 3-Sulfopyruvate. L-Cysteate + 2-Oxoglutarate <=> 3-Sulfopyruvate + L-Glutamate (R02433, EC 2.6.1.1). Catalysed by aspartate aminotransferase, cytoplasmic: GOT1; aspartate aminotransferase, mitochondrial: GOT2.
  L-Cystine => Thiocysteine. L-Cystine + H2O <=> Pyruvate + Ammonia + Thiocysteine (R02408, EC 4.4.1.1, 4.4.1.13). Catalysed by kynurenine---oxoglutarate transaminase / cysteine-S-conjugate beta-lyase / glutamine---phenylpyruvate transaminase: CCBL1, KYAT3; cystathionine gamma-lyase: CTH.
  L-Serine => Dehydroalanine. L-Serine <=> Dehydroalanine + H2O (R00590, EC 4.3.1.17). Catalysed by L-serine/L-threonine ammonia-lyase: SDSL (104308549).
  O-Phospho-L-serine <=> 3-Phosphonooxypyruvate. O-Phospho-L-serine + 2-Oxoglutarate <=> 3-Phosphonooxypyruvate + L-Glutamate (R04173, EC 2.6.1.52). Catalysed by phosphoserine aminotransferase: PSAT1 (104302101).
  3-Phosphonooxypyruvate <=> 3-Phospho-D-glycerate. 3-Phospho-D-glycerate + NAD+ <=> 3-Phosphonooxypyruvate + NADH + H+ (R01513, EC 1.1.1.95). Catalysed by D-3-phosphoglycerate dehydrogenase / 2-oxoglutarate reductase: PHGDH (104298218).
  (2R)-3-Sulfolactate <=> 3-Sulfopyruvate. (2R)-3-Sulfolactate + NAD+ <=> 3-Sulfopyruvate + NADH + H+ (R07136, EC 1.1.1.37). Catalysed by malate dehydrogenase: MDH1 (104301453); malate dehydrogenase: MDH2 (104301793).

## Compounds on the reference map, across all species
S-Adenosyl-L-methionine; S-Adenosyl-L-homocysteine; Pyruvate; L-Alanine; L-Aspartate; Glutathione; Sulfate; L-Serine; L-Methionine; Sulfite; L-Cysteine; 2-Oxobutanoate; L-Homocysteine; 5'-Methylthioadenosine; 3-Phospho-D-glycerate; L-Homoserine; Hydrogen sulfide; Methanethiol; L-Aspartate 4-semialdehyde; L-Cystine; L-Cysteate; 3-Sulfino-L-alanine; D-Cysteine; Mercaptopyruvate; O-Acetyl-L-serine; O-Phospho-L-serine; O-Acetyl-L-homoserine; O-Succinyl-L-homoserine; S-Adenosylmethioninamine; 4-Methylthio-2-oxobutanoic acid; 1-Aminocyclopropane-1-carboxylate; L-Homocystine; Thiocysteine; Dehydroalanine; L-Cystathionine; (S)-2-Aminobutanoate; L-Methionine S-oxide; 4-Phospho-L-aspartate; 5-Methylthio-D-ribose; N-Formylmethionine; 3-Phosphonooxypyruvate; S-Inosyl-L-homocysteine; S-Ribosyl-L-homocysteine; S-Methyl-5-thio-D-ribose 1-phosphate; S-Methyl-5-thio-D-ribulose 1-phosphate; Nicotianamine; Aminoacyl-L-methionine; S-Glutathionyl-L-cysteine; 3-Sulfinylpyruvate; 3-Sulfopyruvate; 3-Mercaptolactate; S-Sulfo-L-cysteine; Ethylene; 3-(Methylthio)propanoate; Sulfur dioxide; 1-Deoxy-D-xylulose 5-phosphate; HSO3-; (S)-3-Sulfolactate; (2R)-3-Sulfolactate; 1,2-Dihydroxy-5-(methylthio)pent-1-en-3-one; 2,3-Diketo-5-methylthiopentyl-1-phosphate; 2-Hydroxy-3-keto-5-methylthiopentenyl-1-phosphate; N-Acyl-L-homoserine lactone; 5'-S-Methyl-5'-thioinosine; gamma-L-Glutamyl-L-2-aminobutyrate; Ophthalmate; S-Methyl-1-thio-D-xylulose 5-phosphate

## Modules complete in this genome
  Methionine degradation (M00035)
  Cysteine biosynthesis, homocysteine + serine => cysteine (M00338)

## Related pathways
  Glycolysis / Gluconeogenesis; Alanine, aspartate and glutamate metabolism; Glycine, serine and threonine metabolism; Valine, leucine and isoleucine biosynthesis; Taurine and hypotaurine metabolism; Glutathione metabolism; Pyruvate metabolism; Propanoate metabolism; Pantothenate and CoA biosynthesis; Terpenoid backbone biosynthesis; Sulfur metabolism
